One subsystem of AGORA2 Acutalibacter muris KB18, a genome-scale metabolic model of Acutalibacter muris KB18, version 2.01: 5 reactions and 9 genes.

reaction | equation | compartment | EC | gene rule | PMID
glutamate racemase | D-Glutamate <-> L-glutamate | cytosol | 5.1.1.3 | ADH66_RS14085 | -
Glutamine Synthetase | ATP + L-glutamate + Ammonium -> ADP + L-glutamine + H+ + phosphate | cytosol | 6.3.1.2 | (ADH66_RS13255 or ADH66_RS13120) or ADH66_RS13140 | -
glutaminase | L-glutamine + H2O -> L-glutamate + Ammonium | cytosol | 1.4.1.13, 1.4.7.1, 3.5.1.2, 3.5.1.38, 4.3.3.6, 6.3.4.2, 6.3.5.2, 6.3.5.4, 6.3.5.5 | ADH66_RS03445 or ADH66_RS01535 | -
glutamate dehydrogenase (NADP) | L-glutamate + H2O + NADP+ <-> 2-Oxoglutarate + H+ + NADPH + Ammonium | cytosol | 1.4.1.4 | ADH66_RS14030 | -
L-Glutamate:NADP+ oxidoreductase (transaminating) | 2 L-glutamate + NADP+ <-> 2-Oxoglutarate + L-glutamine + H+ + NADPH | cytosol | 1.4.1.13 | ADH66_RS13130 and ADH66_RS02330 | -

Genes: ADH66_RS13255, ADH66_RS13120, ADH66_RS13140, ADH66_RS14030, ADH66_RS03445, ADH66_RS01535, ADH66_RS13130, ADH66_RS02330, ADH66_RS14085

Subsystem: Glutamate metabolism